Organism: Muricomes intestini. Proteins placed by automatic annotation (unreviewed entries).

Sub-pathway: sirohydrochlorin from precorrin-2
Step 1 of 1: precorrin-2 dehydrogenase (EC 1.3.1.76). Genes: EDD59_112101 (A0A4R3K6D3)
  precorrin-2 + NAD(+) = sirohydrochlorin + NADH + 2 H(+) [RHEA:15613]

Pathway: siroheme biosynthesis (porphyrin-containing compound metabolism) in Muricomes intestini.
